EMBL GEMs Syntrophomonas palmitatica JCM 14374: Murein Recycling
Organism: Syntrophomonas palmitatica JCM 14374
14 reactions and 9 genes.
The model file names no subsystems; reactions are grouped by the subsystem or pathway that their identifiers have in BiGG, VMH, KEGG or MetaCyc, so a group may be only a fragment of its pathway.

1. N-acetylglucosamine kinase (ACGAMK), EC 2.7.1.59
   N-Acetyl-D-glucosamine + ATP → N-Acetyl-D-glucosamine 6-phosphate + ADP + H+  (cytosol)

2. D alanine D alanine dipeptidase (ALAALAD_1), EC 3.4.13.22
   D-Alanyl-D-alanine + H2O → 2 D-Alanine  (periplasm)

3. Murein D,D-endopeptidase (murein4px4px4p) (periplasm) (MDDEP4pp)
   H2O + Three disacharide linked murein units (tetrapeptide crosslinked tetrapeptide (A2pm->D-ala) & tetrapeptide corsslinked tetrapeptide (A2pm->D-ala)) (middle of chain) → Three disacharide linked murein units (tetrapeptide crosslinked tetrapeptide (A2pm->D-ala), one uncrosslinked tetrapaptide) (middle of chain)  (periplasm)

4. Murein lytic transglycosylase (murein4px4p4p) (periplasm) (MLTGY4pp)
   Three disacharide linked murein units (tetrapeptide crosslinked tetrapeptide (A2pm->D-ala), one uncrosslinked tetrapaptide) (middle of chain) → N-Acetyl-D-glucosamine(anhydrous)N-Acetylmuramyl-tetrapeptide + Two disacharide linked murein units, tetrapeptide corsslinked tetrapeptide (A2pm->D-ala) (middle of chain)  (periplasm)
   Genes: WP_054692703.1 or WP_054693254.1 or WP_054697999.1

5. N-Acetyl-D-glucosamine(anhydrous)N-Acetylmuramyl-tetrapeptide amidase (periplasm) (AGM4PApp)
   N-Acetyl-D-glucosamine(anhydrous)N-Acetylmuramyl-tetrapeptide + H2O → L-alanine-D-glutamate-meso-2,6-diaminoheptanedioate-D-alanine + N-Acetyl-D-glucosamine(anhydrous)N-Acetylmuramic acid  (periplasm)
   Genes: WP_054696706.1

6. Murein D,D-endopeptidase (murein4px4p) (periplasm) (MDDEP1pp)
   H2O + Two disacharide linked murein units, tetrapeptide corsslinked tetrapeptide (A2pm->D-ala) (middle of chain) → Two linked disacharide tetrapeptide murein units (uncrosslinked, middle of chain)  (periplasm)

7. Murein lytic transglycosylase (murein4p4p) (periplasm) (MLTGY1pp)
   Two linked disacharide tetrapeptide murein units (uncrosslinked, middle of chain) → 2 N-Acetyl-D-glucosamine(anhydrous)N-Acetylmuramyl-tetrapeptide  (periplasm)
   Genes: WP_054692703.1 or WP_054693254.1 or WP_054697999.1

8. Murein L,D-endopeptidase (murein3px3p) (periplasm) (MLDEP1pp)
   H2O + Two disacharide linked murein units, tripeptide crosslinked tripeptide (A2pm->A2pm) (middle of chain) → Two linked disacharide tripeptide murein units (uncrosslinked, middle of chain)  (periplasm)
   Genes: WP_054693509.1 or WP_054693932.1 or WP_054694841.1 or WP_054696082.1 or WP_083453984.1

9. Murein lytic transglycosylase (murein3p3p) (periplasm) (MLTGY3pp)
   Two linked disacharide tripeptide murein units (uncrosslinked, middle of chain) → 2 N-Acetyl-D-glucosamine(anhydrous)N-Acetylmuramyl-tripeptide  (periplasm)
   Genes: WP_054692703.1 or WP_054693254.1 or WP_054697999.1

10. N-Acetyl-D-glucosamine(anhydrous)N-Acetylmuramyl-tripeptide amidase (periplasm) (AGM3PApp)
   N-Acetyl-D-glucosamine(anhydrous)N-Acetylmuramyl-tripeptide + H2O → L-alanine-D-glutamate-meso-2,6-diaminoheptanedioate + N-Acetyl-D-glucosamine(anhydrous)N-Acetylmuramic acid  (periplasm)
   Genes: WP_054696706.1

11. Tripeptide (LalaDgluMdap) transport via ABC system (periplasm) (3PEPTabcpp)
   ATP [cytosol] + H2O [cytosol] + L-alanine-D-glutamate-meso-2,6-diaminoheptanedioate [periplasm] → L-alanine-D-glutamate-meso-2,6-diaminoheptanedioate [cytosol] + ADP [cytosol] + H+ [cytosol] + Phosphate [cytosol]

12. UDP-N-acetylmuramate:L-alanyl-gamma-D-glutamyl-meso-diaminopimelate ligase (UM3PL)
   L-alanine-D-glutamate-meso-2,6-diaminoheptanedioate + ATP + UDP-N-acetylmuramate → ADP + H+ + Phosphate + UDP-N-acetylmuramoyl-L-alanyl-D-gamma-glutamyl-meso-2,6-diaminopimelate  (cytosol)

13. Murein L,D-endopeptidase (murein5px3p) (periplasm) (MLDEP2pp)
   H2O + Two disacharide linked murein units, pentapeptide corsslinked tripeptide (A2pm->A2pm) (middle of chain) → Two linked disacharide pentapeptide and tripeptide murein units (uncrosslinked, middle of chain)  (periplasm)
   Genes: WP_054693509.1 or WP_054693932.1 or WP_054694841.1 or WP_054696082.1 or WP_083453984.1

14. Murein lytic transglycosylase (murein4p3p) (periplasm) (MLTGY2pp)
   Two linked disacharide tetrapeptide and tripeptide murein units (uncrosslinked, middle of chain) → N-Acetyl-D-glucosamine(anhydrous)N-Acetylmuramyl-tripeptide + N-Acetyl-D-glucosamine(anhydrous)N-Acetylmuramyl-tetrapeptide  (periplasm)
   Genes: WP_054692703.1 or WP_054693254.1 or WP_054697999.1